D-glucarate degradation in Zhengella mangrovi

Class: Carbohydrate acid metabolism. Proteins placed by automatic annotation (unreviewed entries).

Sub-pathway: 2,5-dioxopentanoate from D-glucarate
Step 2 of 2: 5-dehydro-4-deoxyglucarate dehydratase (EC 4.2.1.41). Genes: kdgD (CSC94_15460, A0A2G1QL22)
  5-dehydro-4-deoxy-D-glucarate + H(+) = 2,5-dioxopentanoate + CO2 + H2O [RHEA:24608]
